Fatty acid metabolism in Bombus impatiens

Class: Lipid metabolism. Proteins placed by automatic annotation (unreviewed entries).

Other members. Genes: LOC100748815 (A0A6P3US23)
